D-alanine biosynthesis in Flavobacterium urumqiense

Class: Amino-acid biosynthesis. Proteins placed by automatic annotation (unreviewed entries).

Sub-pathway: D-alanine from L-alanine
Step 1 of 1: alanine racemase (EC 5.1.1.1). Genes: SAMN04488130_101232 (A0A1H5SCT7)
  L-alanine = D-alanine [RHEA:20249]
